Triacylglycerol biosynthesis in Eremothecium sinecaudum

Class: Glycerolipid metabolism. Proteins placed by automatic annotation (unreviewed entries).

Member: diacylglycerol O-acyltransferase (EC 2.3.1.20). Genes: AW171_hschr53064 (A0A0X8HSP0)
  an acyl-CoA + a 1,2-diacyl-sn-glycerol = a triacyl-sn-glycerol + CoA [RHEA:10868]
